L-valine biosynthesis in Pseudoramibacter alactolyticus ATCC 23263

Class: Amino-acid biosynthesis. Proteins placed by automatic annotation (unreviewed entries).

Sub-pathway: L-valine from pyruvate
Step 1 of 4: acetolactate synthase (EC 2.2.1.6). Genes: ilvB (HMP0721_1029, E6MG96), ilvB (HMP0721_2090, E6MJA5), ilvN (HMP0721_2091, E6MJA6)
  2 pyruvate + H(+) = (2S)-2-acetolactate + CO2 [RHEA:25249]
Step 2 of 4: ketol-acid reductoisomerase (NADP(+)) (EC 1.1.1.86); ketol-acid reductoisomerase [NAD(P)(+)] (EC 1.1.1.383). Genes: ilvC (HMP0721_0112, E6MDN0)
  (2R)-2,3-dihydroxy-3-methylbutanoate + NADP(+) = (2S)-2-acetolactate + NADPH + H(+) [RHEA:22068]
  (2R,3R)-2,3-dihydroxy-3-methylpentanoate + NADP(+) = (S)-2-ethyl-2-hydroxy-3-oxobutanoate + NADPH + H(+) [RHEA:13493]
Step 3 of 4: dihydroxy-acid dehydratase (EC 4.2.1.9). Genes: ilvD (HMP0721_1030, E6MG97)
  (2R,3R)-2,3-dihydroxy-3-methylpentanoate = (S)-3-methyl-2-oxopentanoate + H2O [RHEA:27694]
  (2R)-2,3-dihydroxy-3-methylbutanoate = 3-methyl-2-oxobutanoate + H2O [RHEA:24809]
Step 4 of 4: branched-chain-amino-acid transaminase (EC 2.6.1.42). Genes: ilvE (HMP0721_1619, E6MI86)
  L-valine + 2-oxoglutarate = 3-methyl-2-oxobutanoate + L-glutamate [RHEA:24813]
  L-leucine + 2-oxoglutarate = 4-methyl-2-oxopentanoate + L-glutamate [RHEA:18321]
  L-isoleucine + 2-oxoglutarate = (S)-3-methyl-2-oxopentanoate + L-glutamate [RHEA:24801]
